Glutathione metabolism in Methylobacterium currus

Class: Sulfur metabolism. Proteins placed by automatic annotation (unreviewed entries).

Member: glutathione gamma-glutamate hydrolase (EC 3.4.19.13); gamma-glutamyltransferase (EC 2.3.2.2). Genes: ggt (DA075_06880, A0A2R4WGL6)
  glutathione + H2O = L-cysteinylglycine + L-glutamate [RHEA:28807]
  an S-substituted glutathione + H2O = an S-substituted L-cysteinylglycine + L-glutamate [RHEA:59468]
  an N-terminal (5-L-glutamyl)-[peptide] + an alpha-amino acid = 5-L-glutamyl amino acid + an N-terminal L-alpha-aminoacyl-[peptide] [RHEA:23904]
